Oxidative phosphorylation in Aquicella siphonis

Class: Energy metabolism. Proteins placed by automatic annotation (unreviewed entries).

Member: cytochrome-c oxidase (EC 7.1.1.9). Genes: ctaD_1 (AQUSIP_08660, A0A5E4PGU0), ctaD_2 (AQUSIP_21080, A0A5E4PK63)
  4 Fe(II)-[cytochrome c] + O2 + 8 H(+)(in) = 4 Fe(III)-[cytochrome c] + 2 H2O + 4 H(+)(out) [RHEA:11436]
